MapMan bin: RNA processing > organelle machinery > RNA modification > C-to-U RNA editing > PPR-type RNA editing factor activities > RNA editing factor (OTP72)
Species: Helianthus annuus
Database: MapMan bin assignment (PLAZA 5.0)
Identifier: 16.11.3.3.4.26
Parent bin: RNA processing > organelle machinery > RNA modification > C-to-U RNA editing > PPR-type RNA editing factor activities

Genes assigned to this bin (1):
- HanXRQChr13g0397841
